Succinyl-CoA degradation in Talaromyces pinophilus

Class: Ketone metabolism. Proteins placed by automatic annotation (unreviewed entries).

Sub-pathway: acetoacetyl-CoA from succinyl-CoA
Step 1 of 1: 3-oxoacid CoA-transferase (EC 2.8.3.5). Genes: TCE0_018f05565 (A0A510NW59), TCE0_033r08703 (A0A6V8HB67), TCE0_041r14037 (A0A6V8HGY7)
  a 3-oxo acid + succinyl-CoA = a 3-oxoacyl-CoA + succinate [RHEA:24564]
